Pathway: Streptomycin biosynthesis - Sediminispirochaeta smaragdinae
KEGG pathway ssm00521
Organism: Sediminispirochaeta smaragdinae (Prokaryotes > Bacteria > Spirochaetota > Sediminispirochaeta)
Projected from a reference pathway through KEGG orthologs, so not all of it need apply to this organism.
Class: Metabolism > Biosynthesis of other secondary metabolites

Streptomycin is an aminocyclitol-aminoglycoside antibiotic produced by Streptomyces griseus. Streptomycin consists of aminocyclitol (streptidine), 6-deoxyhexose (streptose), and N-methyl-L-glucosamine moieties, which are formed by independent biosynthetic pathways. All of the moieties are derived from D-glucose. The streptidine moiety is synthesized via myo-inositol, which is then oxidized at C-1 and transaminated to give scyllo-inosamine. After phosphorylation, the compound is transamidinated by arginine. The same procedure is repeated at the C-3 position. The streptose moiety is made from D-glucose via a dTDP-glucose pathway. The exact biosynthetic route for the N-methyl-L-glucosamine moiety is unknown, though the biosynthetic gene cluster have been proposed.

[dTDP-L-Rha biosynthesis, Glc-1P => dTDP-L-Rha (module M00793, complete in this genome)]
1. D-Glucose 1-phosphate => dTDP-glucose. dTTP + D-Glucose 1-phosphate <=> Diphosphate + dTDP-glucose (R02328, EC 2.7.7.24). Catalysed by glucose-1-phosphate thymidylyltransferase: Spirs_0679.
2. dTDP-glucose => dTDP-4-oxo-6-deoxy-D-glucose. dTDP-glucose <=> dTDP-4-oxo-6-deoxy-D-glucose + H2O (R06513, EC 4.2.1.46). Catalysed by dTDP-glucose 4,6-dehydratase: Spirs_0682.
3. dTDP-4-oxo-6-deoxy-D-glucose <=> dTDP-4-dehydro-beta-L-rhamnose (R06514, EC 5.1.3.13). Catalysed by dTDP-4-dehydrorhamnose 3,5-epimerase: Spirs_0680, Spirs_4246.
4. dTDP-4-dehydro-beta-L-rhamnose => dTDP-L-rhamnose. dTDP-L-rhamnose + NADP+ <=> dTDP-4-dehydro-beta-L-rhamnose + NADPH + H+ (R02777, EC 1.1.1.133). Catalysed by dTDP-4-dehydrorhamnose reductase: Spirs_0681, Spirs_4245.

[Further reactions]
  D-Glucose 1-phosphate <=> D-Glucose 6-phosphate (R08639, EC 5.4.2.2). Catalysed by phosphoglucomutase: Spirs_2289, Spirs_2379.
  1D-myo-Inositol 3-phosphate => myo-Inositol. 1D-myo-Inositol 3-phosphate + H2O <=> myo-Inositol + Orthophosphate (R01187, EC 3.1.3.25). Catalysed by myo-inositol-1(or 4)-monophosphatase: Spirs_3647.
  myo-Inositol => 2,4,6/3,5-Pentahydroxycyclohexanone. myo-Inositol + NAD+ <=> 2,4,6/3,5-Pentahydroxycyclohexanone + NADH + H+ (R01183, EC 1.1.1.18). Catalysed by myo-inositol 2-dehydrogenase / D-chiro-inositol 1-dehydrogenase: Spirs_0753, Spirs_1116, Spirs_2579, Spirs_2985, Spirs_2990.
  D-Glucose => D-Glucose 6-phosphate. ATP + D-Glucose <=> ADP + D-Glucose 6-phosphate (R00299, EC 2.7.1.1, 2.7.1.2). Catalysed by hexokinase: Spirs_3985; glucokinase: Spirs_3451; glucokinase: Spirs_1858, Spirs_2259, Spirs_3064, Spirs_3451, Spirs_3630.

[Compounds on the reference map, across all species]
D-Glucose; D-Glucose 6-phosphate; D-Glucose 1-phosphate; myo-Inositol; Streptomycin; dTDP-4-dehydro-beta-L-rhamnose; 2,4,6/3,5-Pentahydroxycyclohexanone; dTDP-glucose; Streptidine 6-phosphate; Streptomycin 6-phosphate; 1-Amino-1-deoxy-scyllo-inositol; Dihydrostreptomycin 6-phosphate; 1-Amino-1-deoxy-scyllo-inositol 4-phosphate; 1-Guanidino-1-deoxy-scyllo-inositol 4-phosphate; 1D-1-Guanidino-3-amino-1,3-dideoxy-scyllo-inositol; dTDP-L-rhamnose; dTDP-L-dihydrostreptose; 1D-myo-Inositol 3-phosphate; 1-Guanidino-1-deoxy-scyllo-inositol; 1D-1-Guanidino-1-deoxy-3-dehydro-scyllo-inositol; O-(1->4)-alpha-L-Dihydrostreptosyl-streptidine 6-phosphate; NDP-N-methyl-L-glucosamine; N1-Amidinostreptamine 6-phosphate; dTDP-4-oxo-6-deoxy-D-glucose

[Modules complete in this genome]
  dTDP-L-Rha biosynthesis, Glc-1P => dTDP-L-Rha (M00793)

[Related pathways]
  Polyketide sugar unit biosynthesis; Neomycin, kanamycin and gentamicin biosynthesis
